Isopentenyl diphosphate biosynthesis via mevalonate pathway in Cryobacterium lyxosi

Class: Isoprenoid biosynthesis. Proteins placed by automatic annotation (unreviewed entries).

Member: hydroxymethylglutaryl-CoA reductase (EC 1.1.1.88). Genes: E3T27_05625 (A0A4R8ZIH0)
  (R)-mevalonate + 2 NAD(+) + CoA = (3S)-3-hydroxy-3-methylglutaryl-CoA + 2 NADH + 2 H(+) [RHEA:14833]
Other members. Genes: E3T27_05620 (A0A4V3IPB5)
